Glutathione biosynthesis in Streptococcus acidominimus

Class: Sulfur metabolism. Proteins placed by automatic annotation (unreviewed entries).

Sub-pathway: glutathione from L-cysteine and L-glutamate
Step 1 of 2: glutamate--cysteine ligase (EC 6.3.2.2); glutathione synthase (EC 6.3.2.3). Genes: gshAB (BU200_04545, A0A1Q8EDY2)
  L-cysteine + L-glutamate + ATP = gamma-L-glutamyl-L-cysteine + ADP + phosphate + H(+) [RHEA:13285]
  gamma-L-glutamyl-L-cysteine + glycine + ATP = glutathione + ADP + phosphate + H(+) [RHEA:13557]
